Organism: Streptomyces fungicidicus. Proteins placed by automatic annotation (unreviewed entries).

Sub-pathway: GMP from XMP (L-Gln route)
Step 1 of 1: GMP synthase (glutamine-hydrolyzing) (EC 6.3.5.2). Genes: guaA (CNQ36_21570, A0A494UWL9)
  XMP + L-glutamine + ATP + H2O = GMP + L-glutamate + AMP + diphosphate + 2 H(+) [RHEA:11680]

Pathway: GMP biosynthesis (purine metabolism) in Streptomyces fungicidicus.
